Gut microbiome atlas model msp_1340: Glycerolipid metabolism
Organism: unclassified Butyricimonas (metagenomic species pangenome msp_1340)
9 reactions.
The model file names no subsystems; reactions are grouped by the subsystem or pathway that their identifiers have in BiGG, VMH, KEGG or MetaCyc, so a group may be only a fragment of its pathway.

1. Glycerol:NAD+ oxidoreductase (rxn00763), EC 1.1.1.1, 1.1.1.2, 1.1.1.21, 1.1.1.72
   NADH + H+ + D-Glyceraldehyde => NAD + Glycerol  (cytosol)

2. ATP:glycerol 3-phosphotransferase (rxn00615), EC 2.7.1.30
   ATP + Glycerol => ADP + Glycerol-3-phosphate  (cytosol)

3. Glycerol:NADP+ oxidoreductase (rxn00765), EC 1.1.1.1, 1.1.1.2, 1.1.1.21, 1.1.1.72
   NADPH + H+ + D-Glyceraldehyde => NADP + Glycerol  (cytosol)

4. D-Glyceraldehyde:NAD+ oxidoreductase (rxn01286), EC 1.2.1.3
   H2O + NAD + D-Glyceraldehyde => NADH + 2 H+ + Glycerate  (cytosol)

5. 1-acylglycerol-3-phosphate O-acyltransferase (rxn06140), EC 2.3.1.51
   1-Acyl-sn-glycerol 3-phosphate + Acyl-CoA => CoA + 1,2-diacyl-sn-glycerol 3-phosphate  (cytosol)

6. Phosphatidylglycerol:membrane-derived-oligosaccharide-D-glucose (rxn06850), EC 2.7.8.20
   Phosphatidylglycerol + Diglucosyl-diacylglycerol <=> 1,2-Diacyl-sn-glycerol + Glycerophosphoglycoglycerolipid  (cytosol)

7. ATP:1,2-diacylglycerol 3-phosphotransferase (rxn06139), EC 2.7.1.107
   ATP + 1,2-Diacyl-sn-glycerol => ADP + 1,2-diacyl-sn-glycerol 3-phosphate  (cytosol)

8. UDPglucose:1,2-diacylglycerol 3-D-glucosyltransferase (rxn06219), EC 2.4.1.157
   UDP-glucose + 1,2-Diacyl-sn-glycerol <=> UDP + Glcbeta1->3acyl2Gro  (cytosol)

9. Digalactosyl-diacylglycerol galactohydrolase (rxn11609), EC 3.2.1.22
   H2O + DGDG => Galactose + MGDG  (cytosol)